AGORA2 Bacillus massilioanorexius AP8: Nucleotide interconversion
Organism: Bacillus massilioanorexius AP8
59 reactions and 40 genes.

1. 2,3-Cyclic UMP 3-nucleotidohydrolase (23PDE2), EC 3.1.4.16
   2,3-cyclic UMP(1-) + H2O => 3-UMP(2-) + H+  (cytosol)
   Genes: BN349_RS12830

2. 2,3-Cyclic CMP 3-nucleotidohydrolase (23PDE4), EC 3.1.4.16
   2,3-Cyclic CMP + H2O => 3-cmp + H+  (cytosol)
   Genes: BN349_RS12830

3. 2,3-Cyclic AMP 3-nucleotidohydrolase (23PDE7), EC 3.1.4.16
   2,3-Cyclic AMP + H2O => 3-AMP(2-) + H+  (cytosol)
   Genes: BN349_RS12830

4. 2,3-Cyclic GMP 3-nucleotidohydrolase (23PDE9), EC 3.1.4.16
   2,3-Cyclic GMP + H2O => 3-GMP + H+  (cytosol)
   Genes: BN349_RS12830

5. Adenylate Kinase (ADK1), EC 2.7.4.3
   AMP + ATP <=> 2 ADP  (cytosol)
   Genes: BN349_RS21585

6. adenylate kinase (Inorganic triphosphate) (ADK2), EC 2.7.4.3
   AMP + triphosphate(5-) <=> ADP + Diphosphate  (cytosol)
   Genes: BN349_RS21585

7. Adenylate Cyclase (ADNCYC), EC 4.6.1.1
   ATP => 3,5-cyclic AMP(1-) + Diphosphate  (cytosol)
   Genes: BN349_RS01580 or BN349_RS01580

8. ADPribose Diphosphatase (ADPRDP), EC 3.6.1.13
   ADPribose + H2O => AMP + 2 H+ + alpha-D-Ribose 5-phosphate  (cytosol)
   Genes: BN349_RS03785 or BN349_RS09785

9. 3, 5-Bisphosphate Nucleotidase (BPNT), EC 3.1.3.7, 3.1.3.97
   H2O + adenosine 3,5-bismonophosphate(4-) => AMP + phosphate  (cytosol)

10. ATPcytidine 5-Phosphotransferase (CYTDK1), EC 2.7.1.213, 2.7.1.48
   ATP + Cytidine => ADP + CMP + H+  (cytosol)
   Genes: BN349_RS12640

11. cytidine kinase (GTP) (CYTDK2), EC 2.7.1.213, 2.7.1.48
   Cytidine + GTP => CMP + GDP + H+  (cytosol)
   Genes: BN349_RS12640

12. Cytidylate Kinase (CMP) (CYTK1), EC 2.7.4.14, 2.7.4.25
   ATP + CMP <=> ADP + CDP  (cytosol)
   Genes: BN349_RS09415

13. Nucleoside-Diphosphate Kinase (ATP:CDP) (NDPK3), EC 2.7.4.6
   ATP + CDP <=> ADP + CTP  (cytosol)
   Genes: BN349_RS09315

14. ribonucleoside-triphosphate reductase (CTP) (RNTR3), EC 1.17.4.2
   CTP + Reduced thioredoxin => dCTP + H2O + Oxidized thioredoxin  (cytosol)
   Genes: BN349_RS17935

15. Nucleoside-Diphosphate Kinase (ATP:dCDP) (NDPK7), EC 2.7.4.6
   ATP + dCDP <=> ADP + dCTP  (cytosol)
   Genes: BN349_RS09315

16. Ribonucleoside-Diphosphate Reductase (CDP) (RNDR3), EC 1.17.4.1
   CDP + Reduced thioredoxin => dCDP + H2O + Oxidized thioredoxin  (cytosol)
   Genes: BN349_RS06455 and BN349_RS06460 and BN349_RS06450

17. Cytidylate Kinase (dCMP) (CYTK2), EC 2.7.4.13, 2.7.4.14, 2.7.4.25
   ATP + dCMP <=> ADP + dCDP  (cytosol)
   Genes: BN349_RS09415

18. Deoxyuridine Kinase (ATP:Deoxyuridine) (DURIK1), EC 2.7.1.145, 2.7.1.21
   ATP + Deoxyuridine => ADP + dUMP + H+  (cytosol)
   Genes: BN349_RS15400

19. Thymidylate Synthase (TMDS), EC 2.1.1.45
   dUMP + 5,10-Methylenetetrahydrofolate => 7,8-Dihydrofolate + dTMP  (cytosol)
   Genes: BN349_RS08575

20. DTMP Kinase (DTMPK), EC 2.7.4.12, 2.7.4.13, 2.7.4.9
   ATP + dTMP => ADP + dTDP  (cytosol)
   Genes: BN349_RS22310

21. Nucleoside-Diphosphate Kinase (ATP:dTDP) (NDPK4), EC 2.7.4.6
   ATP + dTDP <=> ADP + dTTP  (cytosol)
   Genes: BN349_RS09315

22. Deoxyuridine Phosphorylase (DURIPP), EC 2.4.2.1, 2.4.2.2, 2.4.2.3, 2.4.2.4
   Deoxyuridine + phosphate <=> 2-Deoxy-D-ribose 1-phosphate + uracil  (cytosol)
   Genes: (BN349_RS20460 or BN349_RS08410 or BN349_RS05645 or BN349_RS09740 or BN349_RS21885) or BN349_RS09735

23. Guanylate Kinase (GMP:ATP) (GK1), EC 2.7.4.8
   ATP + GMP <=> ADP + GDP  (cytosol)
   Genes: BN349_RS11010

24. GMP Reductase (GMPR), EC 1.7.1.7
   GMP + 2 H+ + NADPH => IMP + NADP+ + Ammonium  (cytosol)
   Genes: BN349_RS04425

25. Adenylosuccinate Synthase (ADSS), EC 6.3.4.4
   L-aspartate + GTP + IMP => N6-(1,2-Dicarboxyethyl)-AMP + GDP + 2 H+ + phosphate  (cytosol)
   Genes: BN349_RS16175

26. IMP Dehydrogenase (IMPD), EC 1.1.1.205
   H2O + IMP + NAD+ => H+ + NADH + Xanthosine 5-phosphate  (cytosol)
   Genes: BN349_RS11580 or BN349_RS22395

27. 5-Nucleotidase (XMP) (NTD10), EC 3.1.3.5
   H2O + Xanthosine 5-phosphate => phosphate + xanthosine  (cytosol)
   Genes: BN349_RS25005 or BN349_RS23140 or BN349_RS14925 or BN349_RS24950

28. Purine-Nucleoside Phosphorylase (Xanthosine) (PUNP7), EC 2.4.2.-, 2.4.2.1
   phosphate + xanthosine <=> alpha-D-Ribose 1-phosphate + Xanthine  (cytosol)
   Genes: BN349_RS09740 or BN349_RS21885 or BN349_RS05645 or BN349_RS20460 or BN349_RS08410

29. Purine-Nucleoside Phosphorylase (Adenosine) (PUNP1), EC 2.4.2.1
   Adenosine + phosphate <=> Adenine + alpha-D-Ribose 1-phosphate  (cytosol)
   Genes: BN349_RS05645 or BN349_RS09740 or BN349_RS21885 or BN349_RS20460 or BN349_RS08410

30. adenine deaminase (ADD), EC 3.5.4.2
   Adenine + H2O + H+ => Hypoxanthine + Ammonium  (cytosol)
   Genes: BN349_RS17855 or BN349_RS04660

31. hypoxanthine dehydrogenase (HXAND), EC 1.17.1.4
   H2O + Hypoxanthine + NAD+ => H+ + NADH + Xanthine  (cytosol)
   Genes: BN349_RS21125 or BN349_RS21120 or BN349_RS21115

32. Nucleoside-Diphosphate Kinase (ATP:GDP) (NDPK1), EC 2.7.4.6
   ATP + GDP <=> ADP + GTP  (cytosol)
   Genes: BN349_RS09315

33. Nucleoside-Diphosphate Kinase (ATP:UDP) (NDPK2), EC 2.7.4.6
   ATP + UDP <=> ADP + UTP  (cytosol)
   Genes: BN349_RS09315

34. CTP Synthase (NH3) (CTPS1), EC 6.3.4.2
   ATP + Ammonium + UTP => ADP + CTP + 2 H+ + phosphate  (cytosol)
   Genes: BN349_RS15445

35. UTPcytidine 5-phosphotransferase (CYTDK4), EC 2.7.1.48
   Cytidine + UTP => CMP + H+ + UDP  (cytosol)
   Genes: BN349_RS12640

36. ribonucleoside-triphosphate reductase (UTP) (RNTR4), EC 1.17.4.2
   Reduced thioredoxin + UTP => dUTP + H2O + Oxidized thioredoxin  (cytosol)
   Genes: BN349_RS17935

37. Nucleoside-Diphosphate Kinase (ATP:dUDP) (NDPK6), EC 2.7.4.6
   ATP + dUDP <=> ADP + dUTP  (cytosol)
   Genes: BN349_RS09315

38. 5-Nucleotidase (AMP) (NTD7), EC 3.1.3.5
   AMP + H2O => Adenosine + phosphate  (cytosol)
   Genes: BN349_RS25005 or BN349_RS14925 or BN349_RS23140 or BN349_RS24950

39. 5-Nucleotidase (GMP) (NTD9), EC 3.1.3.5
   GMP + H2O => Guanosine + phosphate  (cytosol)
   Genes: BN349_RS14925 or BN349_RS23140 or BN349_RS24950 or BN349_RS25005

40. Ribonucleoside-Diphosphate Reductase (ADP) (RNDR1), EC 1.17.4.1
   ADP + Reduced thioredoxin => dADP + H2O + Oxidized thioredoxin  (cytosol)
   Genes: BN349_RS06460 and BN349_RS06455 and BN349_RS06450

41. guanylate kinase (GMPdATP) (GK2), EC 2.7.4.8
   dATP + GMP <=> dADP + GDP  (cytosol)
   Genes: BN349_RS11010

42. Nucleoside-Diphosphate Kinase (ATP:dADP) (NDPK8), EC 2.7.4.6
   ATP + dADP <=> ADP + dATP  (cytosol)
   Genes: BN349_RS09315

43. ATP:AMP Phosphotransferase Ec:2.7.4.11 (r0345)
   ATP + dAMP(2-) <=> ADP + dADP  (cytosol)
   Genes: BN349_RS21585

44. Ribonucleoside-Diphosphate Reductase (GDP) (RNDR2), EC 1.17.4.1
   GDP + Reduced thioredoxin => dGDP + H2O + Oxidized thioredoxin  (cytosol)
   Genes: BN349_RS06450 and BN349_RS06455 and BN349_RS06460

45. Deoxyguanylate Kinase (dGMP:ATP) (DGK1), EC 2.7.4.12, 2.7.4.13, 2.7.4.8
   ATP + dGMP <=> ADP + dGDP  (cytosol)
   Genes: BN349_RS11010

46. Nucleoside-Diphosphate Kinase (ATP:dGDP) (NDPK5), EC 2.7.4.6
   ATP + dGDP <=> ADP + dGTP  (cytosol)
   Genes: BN349_RS09315

47. Ribonucleoside-Diphosphate Reductase (UDP) (RNDR4), EC 1.17.4.1
   Reduced thioredoxin + UDP => dUDP + H2O + Oxidized thioredoxin  (cytosol)
   Genes: BN349_RS06450 and BN349_RS06460 and BN349_RS06455

48. ribonucleoside-triphosphate reductase (ATP) (RNTR1), EC 1.17.4.2
   ATP + Reduced thioredoxin => dATP + H2O + Oxidized thioredoxin  (cytosol)
   Genes: BN349_RS17935

49. ribonucleoside-triphosphate reductase (GTP) (RNTR2), EC 1.17.4.2
   GTP + Reduced thioredoxin => dGTP + H2O + Oxidized thioredoxin  (cytosol)
   Genes: BN349_RS17935

50. Sulfate Adenylyltransferase (SADT), EC 2.7.7.4
   ATP + H+ + sulfate => 5-adenylyl sulfate(2-) + Diphosphate  (cytosol)
   Genes: BN349_RS03100

51. Adenylyl-Sulfate Kinase (ADSK), EC 2.7.1.25
   5-adenylyl sulfate(2-) + ATP => ADP + H+ + Phosphoadenosine phosphosulfate  (cytosol)
   Genes: BN349_RS03105

52. Thymidine Kinase (ATP:Thymidine) (TMDK1), EC 2.7.1.145, 2.7.1.21
   ATP + Thymidine => ADP + dTMP + H+  (cytosol)
   Genes: BN349_RS15400

53. uridylate kinase (UMP) (URIDK1), EC 2.7.4.22
   ATP + UMP => ADP + UDP  (cytosol)

54. ITPcytidine 5-phosphotransferase (CYTDK3), EC 2.7.4.14
   Cytidine + ITP(3-) => CMP + H+ + IDP(3-)  (cytosol)
   Genes: BN349_RS09415

55. Nucleoside-Diphosphate Kinase (ATP:IDP) (NDPK9), EC 2.7.4.6
   ATP + IDP(3-) <=> ADP + ITP(3-)  (cytosol)
   Genes: BN349_RS09315

56. Deoxyadenosine Kinase (DADNK), EC 2.7.1.145, 2.7.1.74, 2.7.1.76
   ATP + 2-deoxyadenosine => ADP + dAMP(2-) + H+  (cytosol)
   Genes: (BN349_RS22370 or BN349_RS22375) and (BN349_RS22375 or BN349_RS22370)

57. 5-Nucleotidase (dAMP) (NTD6), EC 3.1.3.5, 3.1.3.89
   dAMP(2-) + H2O => 2-deoxyadenosine + phosphate  (cytosol)
   Genes: BN349_RS23140 or BN349_RS14925 or BN349_RS24950 or BN349_RS25005

58. 5-Nucleotidase (dGMP) (NTD8), EC 3.1.3.5, 3.1.3.89
   dGMP + H2O => Deoxyguanosine + phosphate  (cytosol)
   Genes: BN349_RS25005 or BN349_RS14925 or BN349_RS23140 or BN349_RS24950

59. ATP:Deoxyguanosine 5-Phosphotransferase (r0456), EC 2.7.1.113
   ATP + Deoxyguanosine => ADP + dGMP + H+  (cytosol)
   Genes: (BN349_RS22370 or BN349_RS22375) and (BN349_RS22370 or BN349_RS22375)